Proteasomal Pup-dependent pathway in Arthrobacter ulcerisalmonis

Class: Protein degradation. Proteins placed by automatic annotation (unreviewed entries).

Other members. Genes: pup (PSET11_02775, A0A3P5X8N3), prcA2 (PSET11_02773, A0A3P5X8V0), pafA (PSET11_02772, A0A3P5X946), prcB (PSET11_02774, A0A3P5XSN7)
